A KEGG organism pathway
Organism: Candidatus Accumulibacter cognatus (Prokaryotes > Bacteria > Betaproteobacteria > Accumulibacter)
Genes are placed on KEGG's reference pathway by orthology. The organism may not use every step.
Only part of this genome's gene assignments is listed here.

Genes:
- htpG (HWD57_15115): molecular chaperone HtpG [K04079]
- HWD57_21135: Hsp20/alpha crystallin family protein [K13993]

The pathway described above: Protein processing in endoplasmic reticulum - Candidatus Accumulibacter cognatus
KEGG pathway acog04141
Class: Genetic Information Processing > Folding, sorting and degradation

The endoplasmic reticulum (ER) is a subcellular organelle where proteins are folded with the help of lumenal chaperones. Newly synthesized peptides enter the ER via the sec61 pore and are glycosylated. Correctly folded proteins are packaged into transport vesicles that shuttle them to the Golgi complex. Misfolded proteins are retained within the ER lumen in complex with molecular chaperones. Proteins that are terminally misfolded bind to BiP and are directed toward degradation through the proteasome in a process called ER-associated degradation (ERAD). Accumulation of misfolded proteins in the ER causes ER stress and activates a signaling pathway called the unfolded protein response (UPR). In certain severe situations, however, the protective mechanisms activated by the UPR are not sufficient to restore normal ER function and cells die by apoptosis.
